Reactions with no subsystem in Ogataea polymorpha (part 13 of 16)
Subsystem of GAPFILLING (hanpo-GEM), a genome-scale metabolic model of Ogataea polymorpha. It holds 2194 reactions and 362 genes.

1667. Ala-Gln transport via proton symport (r_4426)
   H+ [cytoplasm] + Ala-Gln [cytoplasm] <=> H+ [vacuole] + Ala-Gln [vacuole]
   Note: Modeling reaction required for intercellular transport, gene unknown

1668. Ala-Thr transport via proton symport (extracellular to cytosol) (r_4402)
   H+ [extracellular] + Ala-Thr [extracellular] <=> H+ [cytoplasm] + Ala-Thr [cytoplasm]
   Note: Modeling reaction required for intercellular transport, gene unknown

1669. Ala-Thr transport via proton symport (r_4401)
   H+ [cytoplasm] + Ala-Thr [cytoplasm] <=> H+ [vacuole] + Ala-Thr [vacuole]
   Note: Modeling reaction required for intercellular transport, gene unknown

1670. Gly-Asn transport via proton symport (extracellular to cytosol) (r_4404)
   H+ [extracellular] + Gly-Asn [extracellular] <=> H+ [cytoplasm] + Gly-Asn [cytoplasm]
   Note: Modeling reaction required for intercellular transport, gene unknown

1671. Gly-Asn transport via proton symport (r_4479)
   H+ [cytoplasm] + Gly-Asn [cytoplasm] <=> H+ [vacuole] + Gly-Asn [vacuole]
   Note: Modeling reaction required for intercellular transport, gene unknown

1672. glycerol 1-phosphate transport (r_4405)
   glycerol 1-phosphate [extracellular] <=> glycerol 1-phosphate [cytoplasm]
   Note: Modeling reaction required for intercellular transport, gene unknown

1673. glycerol-1-phosphate phosphohydrolase (r_4435)
   H2O + glycerol 1-phosphate => glycerol + phosphate  (cytoplasm)
   Genes: Hanpo2_91928 or Hanpo2_91928
   Note: Included by getModelFromHomology

1674. D-O-Phosphoserine transport in/out via proton symport (r_4406)
   H+ [extracellular] + O-phosphonatooxy-D-serine(2-) [extracellular] <=> H+ [cytoplasm] + O-phosphonatooxy-D-serine(2-) [cytoplasm]
   Note: Modeling reaction required for intercellular transport, gene unknown

1675. L-alanyl-L-glutamate transport in via proton symport (r_4408)
   H+ [extracellular] + Ala-Glu [extracellular] <=> H+ [cytoplasm] + Ala-Glu [cytoplasm]
   Note: Modeling reaction required for intercellular transport, gene unknown

1676. L-alanyl-L-glutamate transport in via proton symport (r_4399)
   H+ [cytoplasm] + Ala-Glu [cytoplasm] <=> H+ [vacuole] + Ala-Glu [vacuole]
   Note: Modeling reaction required for intercellular transport, gene unknown

1677. L-Cysteate transport via proton symport (r_4419)
   H+ [extracellular] + L-cysteate [extracellular] <=> H+ [cytoplasm] + L-cysteate [cytoplasm]
   Note: Modeling reaction required for intercellular transport, gene unknown

1678. 2-Hydroxyethanesulfonate transport via proton symport (r_4421)
   H+ [extracellular] + 2-hydroxyethane-1-sulfonate [extracellular] <=> H+ [cytoplasm] + 2-hydroxyethane-1-sulfonate [cytoplasm]
   Note: Modeling reaction required for intercellular transport, gene unknown

1679. 3-Oxalomalate transport via proton symport (r_4422)
   H+ [extracellular] + 3-oxalomalate(3-) [extracellular] <=> H+ [cytoplasm] + 3-oxalomalate(3-) [cytoplasm]
   Note: Modeling reaction required for intercellular transport, gene unknown

1680. Gly-Gln transport via proton symport (r_4424)
   H+ [extracellular] + Gly-Gln [extracellular] <=> H+ [cytoplasm] + Gly-Gln [cytoplasm]
   Note: Modeling reaction required for intercellular transport, gene unknown

1681. Gly-Gln transport via proton symport (r_4425)
   H+ [cytoplasm] + Gly-Gln [cytoplasm] <=> H+ [vacuole] + Gly-Gln [vacuole]
   Note: Modeling reaction required for intercellular transport, gene unknown

1682. N-Acetylmethionine transport via proton symport (r_4427)
   H+ [extracellular] + N(alpha)-acetyl-L-methionine [extracellular] <=> H+ [cytoplasm] + N(alpha)-acetyl-L-methionine [cytoplasm]
   Note: Modeling reaction required for intercellular transport, gene unknown

1683. Phosphotyrosine transport via proton symport (r_4428)
   H+ [extracellular] + O(4)-phospho-L-tyrosine [extracellular] <=> H+ [cytoplasm] + O(4)-phospho-L-tyrosine [cytoplasm]
   Note: Modeling reaction required for intercellular transport, gene unknown

1684. Ala-His transport via proton symport (r_4429)
   H+ [extracellular] + Ala-His [extracellular] <=> H+ [cytoplasm] + Ala-His [cytoplasm]
   Note: Modeling reaction required for intercellular transport, gene unknown

1685. Ala-His transport via proton symport (r_4430)
   H+ [cytoplasm] + Ala-His [cytoplasm] <=> H+ [vacuole] + Ala-His [vacuole]
   Note: Modeling reaction required for intercellular transport, gene unknown

1686. thymidine 3-monophosphate transport (r_4433)
   thymidine 3'-monophosphate [extracellular] <=> thymidine 3'-monophosphate [cytoplasm]
   Note: Modeling reaction required for intercellular transport, gene unknown

1687. thymidine 5-monophosphate transport (r_4434)
   thymidine 5'-monophosphate [extracellular] <=> thymidine 5'-monophosphate [cytoplasm]
   Note: Modeling reaction required for intercellular transport, gene unknown

1688. Gly-Glu transport via proton symport (extracellular to cytosol) (r_4437)
   H+ [extracellular] + Gly-Glu [extracellular] <=> H+ [cytoplasm] + Gly-Glu [cytoplasm]
   Note: Modeling reaction required for intercellular transport, gene unknown

1689. Gly-Glu transport via proton symport (cytosol to vacuole) (r_4438)
   H+ [cytoplasm] + Gly-Glu [cytoplasm] <=> H+ [vacuole] + Gly-Glu [vacuole]
   Note: Modeling reaction required for intercellular transport, gene unknown

1690. 23cGMP transport via diffusion (extracellular to periplasm) (r_4443)
   2',3'-cyclic GMP [extracellular] <=> 2',3'-cyclic GMP [cytoplasm]
   Note: Modeling reaction required for intercellular transport, gene unknown

1691. D-Glycerate 2-phosphate transport in/out via proton symport (r_4444)
   H+ [extracellular] + 2-phospho-D-glyceric acid [extracellular] <=> 2-phospho-D-glyceric acid [cytoplasm] + H+ [cytoplasm]
   Note: Modeling reaction required for intercellular transport, gene unknown

1692. 3-Phospho-D-glycerate transport in/out via proton symport (r_4445)
   H+ [extracellular] + 3-phosphonato-D-glycerate(3-) [extracellular] <=> 3-phosphonato-D-glycerate(3-) [cytoplasm] + H+ [cytoplasm]
   Note: Modeling reaction required for intercellular transport, gene unknown

1693. D-glucose 1-phosphate transport via diffusion (r_4446)
   D-glucose 1-phosphate [extracellular] <=> D-glucose 1-phosphate [cytoplasm]
   Note: Modeling reaction required for intercellular transport, gene unknown

1694. carbamoyl phosphate nuclear transport via diffusion (r_4447)
   carbamoyl phosphate [extracellular] <=> carbamoyl phosphate [cytoplasm]
   Note: Modeling reaction required for intercellular transport, gene unknown

1695. Met-Ala transport via proton symport (extracellular to cytosol) (r_4448)
   H+ [extracellular] + Met-Ala [extracellular] <=> H+ [cytoplasm] + Met-Ala [cytoplasm]
   Note: Modeling reaction required for intercellular transport, gene unknown

1696. Met-Ala transport via proton symport (cytosol to vacuole) (r_4449)
   H+ [cytoplasm] + Met-Ala [cytoplasm] <=> H+ [vacuole] + Met-Ala [vacuole]
   Note: Modeling reaction required for intercellular transport, gene unknown

1697. O-Phospho-L-serine transport in via proton symport (r_4450)
   H+ [extracellular] + 3-phospho-serine [extracellular] <=> 3-phospho-serine [cytoplasm] + H+ [cytoplasm]
   Note: Modeling reaction required for intercellular transport, gene unknown

1698. Mannose 6-phosphate transport via diffusion (extracellular to periplasm) (r_4456)
   D-mannose 6-phosphate [extracellular] <=> D-mannose 6-phosphate [cytoplasm]
   Note: Modeling reaction required for intercellular transport, gene unknown

1699. O-Phosphoryl-Ethanolamine transport in via proton symport (r_4457)
   H+ [extracellular] + O-phosphoethanolamine [extracellular] <=> H+ [cytoplasm] + O-phosphoethanolamine [cytoplasm]
   Note: Modeling reaction required for intercellular transport, gene unknown

1700. MAN1P transport in/out via proton symport (r_4459)
   H+ [extracellular] + D-mannose 1-phosphate [extracellular] <=> D-mannose 1-phosphate [cytoplasm] + H+ [cytoplasm]
   Note: Modeling reaction required for intercellular transport, gene unknown

1701. Pyrophosphate transport in via proton symport (r_4460)
   2 H+ [extracellular] + diphosphate [extracellular] <=> diphosphate [cytoplasm] + 2 H+ [cytoplasm]
   Note: Modeling reaction required for intercellular transport, gene unknown

1702. Choline phosphate intracellular transport (r_4461)
   choline phosphate [extracellular] <=> choline phosphate [cytoplasm]
   Note: Modeling reaction required for intercellular transport, gene unknown

1703. thiosulfate transport (r_4462)
   thiosulfate [extracellular] <=> thiosulfate [cytoplasm]
   Note: Modeling reaction required for intercellular transport, gene unknown

1704. AMP transport in/out via proton symport (r_4463)
   H+ [extracellular] + AMP [extracellular] <=> AMP [cytoplasm] + H+ [cytoplasm]
   Note: Modeling reaction required for intercellular transport, gene unknown

1705. 23cAMP transport via diffusion (extracellular to periplasm) (r_4464)
   2',3'-cyclic AMP [extracellular] <=> 2',3'-cyclic AMP [cytoplasm]
   Note: Modeling reaction required for intercellular transport, gene unknown

1706. Adenosine- 2'-Monophosphate transport in via proton symport (r_4465)
   H+ [extracellular] + adenosine 2'-phosphate [extracellular] <=> H+ [cytoplasm] + adenosine 2'-phosphate [cytoplasm]
   Note: Modeling reaction required for intercellular transport, gene unknown

1707. CMP transport in/out via proton symport (r_4466)
   H+ [extracellular] + CMP [extracellular] <=> CMP [cytoplasm] + H+ [cytoplasm]
   Note: Modeling reaction required for intercellular transport, gene unknown

1708. D-glucosamine transport via diffusion (extracellular to periplasm) (r_4467)
   D-Glucosamine [extracellular] <=> D-Glucosamine [cytoplasm]
   Note: Modeling reaction required for intercellular transport, gene unknown

1709. 2-deoxy-D-ribose transport (r_4468)
   2-deoxy-D-ribose [extracellular] <=> 2-deoxy-D-ribose [cytoplasm]
   Note: Modeling reaction required for intercellular transport, gene unknown

1710. L-Citrulline transport in via proton symport (r_4469)
   H+ [extracellular] + L-citrulline [extracellular] <=> H+ [cytoplasm] + L-citrulline [cytoplasm]
   Note: Modeling reaction required for intercellular transport, gene unknown

1711. Dihydroxyacetone transport via facilitated diffusion (r_4470)
   glycerone [extracellular] <=> glycerone [cytoplasm]
   Note: Modeling reaction required for intercellular transport, gene unknown

1712. Ala-Leu transport via proton symport (extracellular to cytosol) (r_4471)
   H+ [extracellular] + Ala-Leu [extracellular] <=> H+ [cytoplasm] + Ala-Leu [cytoplasm]
   Note: Modeling reaction required for intercellular transport, gene unknown

1713. Ala-Leu transport via proton symport (cytosol to vacuole) (r_4472)
   H+ [cytoplasm] + Ala-Leu [cytoplasm] <=> H+ [vacuole] + Ala-Leu [vacuole]
   Note: Modeling reaction required for intercellular transport, gene unknown

1714. L-alanylglycine transport via proton antiport (r_4473)
   H+ [extracellular] + Ala-Gly [extracellular] <=> H+ [cytoplasm] + Ala-Gly [cytoplasm]
   Note: Modeling reaction required for intercellular transport, gene unknown

1715. L-alanylglycine transport via proton antiport (r_4474)
   H+ [cytoplasm] + Ala-Gly [cytoplasm] <=> H+ [vacuole] + Ala-Gly [vacuole]
   Note: Modeling reaction required for intercellular transport, gene unknown

1716. N-acetyl-L-glutamate transport (r_4475)
   N-acetyl-L-glutamate [extracellular] <=> N-acetyl-L-glutamate [cytoplasm]
   Note: Modeling reaction required for intercellular transport, gene unknown

1717. N-acetyl-L-glutamate transport (r_4476)
   N-acetyl-L-glutamate [cytoplasm] <=> N-acetyl-L-glutamate [mitochondrion]
   Note: Modeling reaction required for intercellular transport, gene unknown

1718. Lipoamide transport via proton symport (r_4477)
   H+ [extracellular] + lipoamide [extracellular] <=> H+ [cytoplasm] + lipoamide [cytoplasm]
   Note: Modeling reaction required for intercellular transport, gene unknown

1719. Cysteamine transport via proton antiport (r_4480)
   H+ [extracellular] + cysteamine [extracellular] <=> H+ [cytoplasm] + cysteamine [cytoplasm]
   Note: Modeling reaction required for intercellular transport, gene unknown

1720. Acetoacetate transport via diffusion (r_4493)
   acetoacetate [extracellular] <=> acetoacetate [cytoplasm]
   Note: Modeling reaction required for intercellular transport, gene unknown

1721. L-cystine transport (r_1193)
   H+ [vacuole] + L-cystine [vacuole] => H+ [cytoplasm] + L-cystine [cytoplasm]
   Genes: Hanpo2_43645
   Note: Included by getModelFromHomology

1722. nicotinate transport (r_1235)
   nicotinate [extracellular] <=> nicotinate [cytoplasm]
   Genes: Hanpo2_15840 or Hanpo2_17035 or Hanpo2_23055 or Hanpo2_44844 or Hanpo2_82831 or Hanpo2_9589
   Note: Included by getModelFromHomology

1723. thiamine transport (r_1270)
   H+ [extracellular] + thiamine [extracellular] => H+ [cytoplasm] + thiamine [cytoplasm]
   Genes: Hanpo2_46436 or Hanpo2_95826
   Note: Included by getModelFromHomology

1724. cytidylate kinase (CMP) (r_1703)
   ATP + CMP => ADP + CDP  (cytoplasm)
   Genes: Hanpo2_16560
   Note: Included by getModelFromHomology

1725. CDP transport (r_1675)
   CDP [cytoplasm] <=> CDP [nucleus]
   Note: Modeling reaction required for intercellular transport, gene unknown

1726. cytidylate kinase (dCMP) (r_1704)
   ATP + dCMP <=> ADP + dCDP  (cytoplasm)
   Genes: Hanpo2_16560
   Note: Included by getModelFromHomology

1727. dCDP transport (r_1721)
   dCDP [cytoplasm] <=> dCDP [nucleus]
   Note: Modeling reaction required for intercellular transport, gene unknown

1728. 3-Hydroxy-2-methylpropanoyl-CoA hydrolase (r_4223), EC 3.1.2.4
   H2O + 3-hydroxy-2-methylpropanoyl-CoA <=> CoA + H+ + 3-hydroxy-2-methylpropanoate  (mitochondrion)
   Genes: Hanpo2_94867
   Note: Included by getModelFromHomology

1729. fatty acid oxidation (C18:2) (t_0178)
   8 CoA + 8 H2O + 8 NAD + 6 oxygen + octadec-9-ynoyl-CoA => 9 acetyl-CoA + 8 H+ + 6 hydrogen peroxide + 8 NADH  (peroxisome)
   Genes: Hanpo2_15513
   Note: Included by getModelFromHomology

1730. PS decarboxylase (1-18:2, 2-18:1), mitochondrial membrane (t_0362)
   H+ + phosphatidyl-L-serine (1-18:2, 2-18:1) => CO2 + phosphatidylethanolamine (1-18:2, 2-18:1)  (mitochondrial membrane)
   Genes: Hanpo2_15833
   Note: Included by getModelFromHomology

1731. PS decarboxylase (1-18:3, 2-18:1), mitochondrial membrane (t_0363)
   H+ + phosphatidyl-L-serine (1-18:3, 2-18:1) => CO2 + phosphatidylethanolamine (1-18:3, 2-18:1)  (mitochondrial membrane)
   Genes: Hanpo2_15833
   Note: Included by getModelFromHomology

1732. PS decarboxylase (1-16:0, 2-18:2), mitochondrial membrane (t_0364)
   H+ + phosphatidyl-L-serine (1-16:0, 2-18:2) => CO2 + phosphatidylethanolamine (1-16:0, 2-18:2)  (mitochondrial membrane)
   Genes: Hanpo2_15833
   Note: Included by getModelFromHomology

1733. PS decarboxylase (1-18:0, 2-18:2), mitochondrial membrane (t_0365)
   H+ + phosphatidyl-L-serine (1-18:0, 2-18:2) => CO2 + phosphatidylethanolamine (1-18:0, 2-18:2)  (mitochondrial membrane)
   Genes: Hanpo2_15833
   Note: Included by getModelFromHomology

1734. PS decarboxylase (1-18:2, 2-18:2), mitochondrial membrane (t_0366)
   H+ + phosphatidyl-L-serine (1-18:2, 2-18:2) => CO2 + phosphatidylethanolamine (1-18:2, 2-18:2)  (mitochondrial membrane)
   Genes: Hanpo2_15833
   Note: Included by getModelFromHomology

1735. PS decarboxylase (1-18:3, 2-18:2), mitochondrial membrane (t_0367)
   H+ + phosphatidyl-L-serine (1-18:3, 2-18:2) => CO2 + phosphatidylethanolamine (1-18:3, 2-18:2)  (mitochondrial membrane)
   Genes: Hanpo2_15833
   Note: Included by getModelFromHomology

1736. PS decarboxylase (1-16:0, 2-18:3), mitochondrial membrane (t_0368)
   H+ + phosphatidyl-L-serine (1-16:0, 2-18:3) => CO2 + phosphatidylethanolamine (1-16:0, 2-18:3)  (mitochondrial membrane)
   Genes: Hanpo2_15833
   Note: Included by getModelFromHomology

1737. PS decarboxylase (1-18:0, 2-18:3), mitochondrial membrane (t_0369)
   H+ + phosphatidyl-L-serine (1-18:0, 2-18:3) => CO2 + phosphatidylethanolamine (1-18:0, 2-18:3)  (mitochondrial membrane)
   Genes: Hanpo2_15833
   Note: Included by getModelFromHomology

1738. PS decarboxylase (1-18:3, 2-18:3), mitochondrial membrane (t_0370)
   H+ + phosphatidyl-L-serine (1-18:3, 2-18:3) => CO2 + phosphatidylethanolamine (1-18:3, 2-18:3)  (mitochondrial membrane)
   Genes: Hanpo2_15833
   Note: Included by getModelFromHomology

1739. PS decarboxylase (1-18:2, 2-18:1), Golgi membrane (t_0371)
   H+ + phosphatidyl-L-serine (1-18:2, 2-18:1) => CO2 + phosphatidylethanolamine (1-18:2, 2-18:1)  (Golgi membrane)
   Genes: Hanpo2_80959 or Hanpo2_80959 or Hanpo2_80959
   Note: Included by getModelFromHomology

1740. PS decarboxylase (1-18:3, 2-18:1), Golgi membrane (t_0372)
   H+ + phosphatidyl-L-serine (1-18:3, 2-18:1) => CO2 + phosphatidylethanolamine (1-18:3, 2-18:1)  (Golgi membrane)
   Genes: Hanpo2_80959 or Hanpo2_80959 or Hanpo2_80959
   Note: Included by getModelFromHomology

1741. PS decarboxylase (1-16:0, 2-18:2), Golgi membrane (t_0373)
   H+ + phosphatidyl-L-serine (1-16:0, 2-18:2) => CO2 + phosphatidylethanolamine (1-16:0, 2-18:2)  (Golgi membrane)
   Genes: Hanpo2_80959 or Hanpo2_80959 or Hanpo2_80959
   Note: Included by getModelFromHomology

1742. PS decarboxylase (1-18:0, 2-18:2), Golgi membrane (t_0374)
   H+ + phosphatidyl-L-serine (1-18:0, 2-18:2) => CO2 + phosphatidylethanolamine (1-18:0, 2-18:2)  (Golgi membrane)
   Genes: Hanpo2_80959 or Hanpo2_80959 or Hanpo2_80959
   Note: Included by getModelFromHomology

1743. PS decarboxylase (1-18:2, 2-18:2), Golgi membrane (t_0375)
   H+ + phosphatidyl-L-serine (1-18:2, 2-18:2) => CO2 + phosphatidylethanolamine (1-18:2, 2-18:2)  (Golgi membrane)
   Genes: Hanpo2_80959 or Hanpo2_80959 or Hanpo2_80959
   Note: Included by getModelFromHomology

1744. PS decarboxylase (1-18:3, 2-18:2), Golgi membrane (t_0376)
   H+ + phosphatidyl-L-serine (1-18:3, 2-18:2) => CO2 + phosphatidylethanolamine (1-18:3, 2-18:2)  (Golgi membrane)
   Genes: Hanpo2_80959 or Hanpo2_80959 or Hanpo2_80959
   Note: Included by getModelFromHomology

1745. PS decarboxylase (1-16:0, 2-18:3), Golgi membrane (t_0377)
   H+ + phosphatidyl-L-serine (1-16:0, 2-18:3) => CO2 + phosphatidylethanolamine (1-16:0, 2-18:3)  (Golgi membrane)
   Genes: Hanpo2_80959 or Hanpo2_80959 or Hanpo2_80959
   Note: Included by getModelFromHomology

1746. PS decarboxylase (1-18:0, 2-18:3), Golgi membrane (t_0378)
   H+ + phosphatidyl-L-serine (1-18:0, 2-18:3) => CO2 + phosphatidylethanolamine (1-18:0, 2-18:3)  (Golgi membrane)
   Genes: Hanpo2_80959 or Hanpo2_80959 or Hanpo2_80959
   Note: Included by getModelFromHomology

1747. PS decarboxylase (1-18:3, 2-18:3), Golgi membrane (t_0379)
   H+ + phosphatidyl-L-serine (1-18:3, 2-18:3) => CO2 + phosphatidylethanolamine (1-18:3, 2-18:3)  (Golgi membrane)
   Genes: Hanpo2_80959 or Hanpo2_80959 or Hanpo2_80959
   Note: Included by getModelFromHomology

1748. PS decarboxylase (1-18:2, 2-18:1), vacuolar membrane (t_0380)
   H+ + phosphatidyl-L-serine (1-18:2, 2-18:1) => CO2 + phosphatidylethanolamine (1-18:2, 2-18:1)  (vacuolar membrane)
   Genes: Hanpo2_80959 or Hanpo2_80959 or Hanpo2_80959
   Note: Included by getModelFromHomology

1749. PS decarboxylase (1-18:3, 2-18:1), vacuolar membrane (t_0381)
   H+ + phosphatidyl-L-serine (1-18:3, 2-18:1) => CO2 + phosphatidylethanolamine (1-18:3, 2-18:1)  (vacuolar membrane)
   Genes: Hanpo2_80959 or Hanpo2_80959 or Hanpo2_80959
   Note: Included by getModelFromHomology

1750. PS decarboxylase (1-16:0, 2-18:2), vacuolar membrane (t_0382)
   H+ + phosphatidyl-L-serine (1-16:0, 2-18:2) => CO2 + phosphatidylethanolamine (1-16:0, 2-18:2)  (vacuolar membrane)
   Genes: Hanpo2_80959 or Hanpo2_80959 or Hanpo2_80959
   Note: Included by getModelFromHomology

1751. PS decarboxylase (1-18:0, 2-18:2), vacuolar membrane (t_0383)
   H+ + phosphatidyl-L-serine (1-18:0, 2-18:2) => CO2 + phosphatidylethanolamine (1-18:0, 2-18:2)  (vacuolar membrane)
   Genes: Hanpo2_80959 or Hanpo2_80959 or Hanpo2_80959
   Note: Included by getModelFromHomology

1752. PS decarboxylase (1-18:2, 2-18:2), vacuolar membrane (t_0384)
   H+ + phosphatidyl-L-serine (1-18:2, 2-18:2) => CO2 + phosphatidylethanolamine (1-18:2, 2-18:2)  (vacuolar membrane)
   Genes: Hanpo2_80959 or Hanpo2_80959 or Hanpo2_80959
   Note: Included by getModelFromHomology

1753. PS decarboxylase (1-18:3, 2-18:2), vacuolar membrane (t_0385)
   H+ + phosphatidyl-L-serine (1-18:3, 2-18:2) => CO2 + phosphatidylethanolamine (1-18:3, 2-18:2)  (vacuolar membrane)
   Genes: Hanpo2_80959 or Hanpo2_80959 or Hanpo2_80959
   Note: Included by getModelFromHomology

1754. PS decarboxylase (1-16:0, 2-18:3), vacuolar membrane (t_0386)
   H+ + phosphatidyl-L-serine (1-16:0, 2-18:3) => CO2 + phosphatidylethanolamine (1-16:0, 2-18:3)  (vacuolar membrane)
   Genes: Hanpo2_80959 or Hanpo2_80959 or Hanpo2_80959
   Note: Included by getModelFromHomology

1755. PS decarboxylase (1-18:0, 2-18:3), vacuolar membrane (t_0387)
   H+ + phosphatidyl-L-serine (1-18:0, 2-18:3) => CO2 + phosphatidylethanolamine (1-18:0, 2-18:3)  (vacuolar membrane)
   Genes: Hanpo2_80959 or Hanpo2_80959 or Hanpo2_80959
   Note: Included by getModelFromHomology

1756. PS decarboxylase (1-18:3, 2-18:3), vacuolar membrane (t_0388)
   H+ + phosphatidyl-L-serine (1-18:3, 2-18:3) => CO2 + phosphatidylethanolamine (1-18:3, 2-18:3)  (vacuolar membrane)
   Genes: Hanpo2_80959 or Hanpo2_80959 or Hanpo2_80959
   Note: Included by getModelFromHomology

1757. CL synthase (1-18:0, 2-18:1, 3-16:0, 4-18:1), mitochondrial membrane (t_0467)
   phosphatidylglycerol (1-16:0, 2-18:1) + CDP-diacylglycerol (1-18:0, 2-18:1) => H+ + CMP + cardiolipin (1-18:0, 2-18:1, 3-16:0, 4-18:1)  (mitochondrial membrane)
   Genes: Hanpo2_97158
   Note: Included by getModelFromHomology

1758. CL synthase (1-18:1, 2-18:1, 3-16:0, 4-18:1), mitochondrial membrane (t_0468)
   phosphatidylglycerol (1-16:0, 2-18:1) + CDP-diacylglycerol (1-18:1, 2-18:1) => H+ + CMP + cardiolipin (1-18:1, 2-18:1, 3-16:0, 4-18:1)  (mitochondrial membrane)
   Genes: Hanpo2_97158
   Note: Included by getModelFromHomology

1759. CL synthase (1-18:2, 2-18:1, 3-16:0, 4-18:1), mitochondrial membrane (t_0469)
   phosphatidylglycerol (1-16:0, 2-18:1) + CDP-diacylglycerol (1-18:2, 2-18:1) => H+ + CMP + cardiolipin (1-18:2, 2-18:1, 3-16:0, 4-18:1)  (mitochondrial membrane)
   Genes: Hanpo2_97158
   Note: Included by getModelFromHomology

1760. CL synthase (1-18:3, 2-18:1, 3-16:0, 4-18:1), mitochondrial membrane (t_0470)
   phosphatidylglycerol (1-16:0, 2-18:1) + CDP-diacylglycerol (1-18:3, 2-18:1) => H+ + CMP + cardiolipin (1-18:3, 2-18:1, 3-16:0, 4-18:1)  (mitochondrial membrane)
   Genes: Hanpo2_97158
   Note: Included by getModelFromHomology

1761. CL synthase (1-16:0, 2-18:2, 3-16:0, 4-18:1), mitochondrial membrane (t_0471)
   phosphatidylglycerol (1-16:0, 2-18:1) + CDP-diacylglycerol (1-16:0, 2-18:2) => H+ + CMP + cardiolipin (1-16:0, 2-18:2, 3-16:0, 4-18:1)  (mitochondrial membrane)
   Genes: Hanpo2_97158
   Note: Included by getModelFromHomology

1762. CL synthase (1-18:0, 2-18:2, 3-16:0, 4-18:1), mitochondrial membrane (t_0472)
   phosphatidylglycerol (1-16:0, 2-18:1) + CDP-diacylglycerol (1-18:0, 2-18:2) => H+ + CMP + cardiolipin (1-18:0, 2-18:2, 3-16:0, 4-18:1)  (mitochondrial membrane)
   Genes: Hanpo2_97158
   Note: Included by getModelFromHomology

1763. CL synthase (1-18:2, 2-18:2, 3-16:0, 4-18:1), mitochondrial membrane (t_0473)
   phosphatidylglycerol (1-16:0, 2-18:1) + CDP-diacylglycerol (1-18:2, 2-18:2) => H+ + CMP + cardiolipin (1-18:2, 2-18:2, 3-16:0, 4-18:1)  (mitochondrial membrane)
   Genes: Hanpo2_97158
   Note: Included by getModelFromHomology

1764. CL synthase (1-18:3, 2-18:2, 3-16:0, 4-18:1), mitochondrial membrane (t_0474)
   phosphatidylglycerol (1-16:0, 2-18:1) + CDP-diacylglycerol (1-18:3, 2-18:2) => H+ + CMP + cardiolipin (1-18:3, 2-18:2, 3-16:0, 4-18:1)  (mitochondrial membrane)
   Genes: Hanpo2_97158
   Note: Included by getModelFromHomology

1765. CL synthase (1-16:0, 2-18:3, 3-16:0, 4-18:1), mitochondrial membrane (t_0475)
   phosphatidylglycerol (1-16:0, 2-18:1) + CDP-diacylglycerol (1-16:0, 2-18:3) => H+ + CMP + cardiolipin (1-16:0, 2-18:3, 3-16:0, 4-18:1)  (mitochondrial membrane)
   Genes: Hanpo2_97158
   Note: Included by getModelFromHomology

1766. CL synthase (1-18:0, 2-18:3, 3-16:0, 4-18:1), mitochondrial membrane (t_0476)
   phosphatidylglycerol (1-16:0, 2-18:1) + CDP-diacylglycerol (1-18:0, 2-18:3) => H+ + CMP + cardiolipin (1-18:0, 2-18:3, 3-16:0, 4-18:1)  (mitochondrial membrane)
   Genes: Hanpo2_97158
   Note: Included by getModelFromHomology

1767. CL synthase (1-18:3, 2-18:3, 3-16:0, 4-18:1), mitochondrial membrane (t_0477)
   phosphatidylglycerol (1-16:0, 2-18:1) + CDP-diacylglycerol (1-18:3, 2-18:3) => H+ + CMP + cardiolipin (1-18:3, 2-18:3, 3-16:0, 4-18:1)  (mitochondrial membrane)
   Genes: Hanpo2_97158
   Note: Included by getModelFromHomology

1768. CL synthase (1-18:0, 2-18:1, 3-18:0, 4-18:1), mitochondrial membrane (t_0478)
   CDP-diacylglycerol (1-18:0, 2-18:1) + phosphatidylglycerol (1-18:0, 2-18:1) => H+ + CMP + cardiolipin (1-18:0, 2-18:1, 3-18:0, 4-18:1)  (mitochondrial membrane)
   Genes: Hanpo2_97158
   Note: Included by getModelFromHomology

1769. CL synthase (1-18:1, 2-18:1, 3-18:0, 4-18:1), mitochondrial membrane (t_0479)
   CDP-diacylglycerol (1-18:1, 2-18:1) + phosphatidylglycerol (1-18:0, 2-18:1) => H+ + CMP + cardiolipin (1-18:1, 2-18:1, 3-18:0, 4-18:1)  (mitochondrial membrane)
   Genes: Hanpo2_97158
   Note: Included by getModelFromHomology

1770. CL synthase (1-18:2, 2-18:1, 3-18:0, 4-18:1), mitochondrial membrane (t_0480)
   CDP-diacylglycerol (1-18:2, 2-18:1) + phosphatidylglycerol (1-18:0, 2-18:1) => H+ + CMP + cardiolipin (1-18:2, 2-18:1, 3-18:0, 4-18:1)  (mitochondrial membrane)
   Genes: Hanpo2_97158
   Note: Included by getModelFromHomology

1771. CL synthase (1-18:3, 2-18:1, 3-18:0, 4-18:1), mitochondrial membrane (t_0481)
   CDP-diacylglycerol (1-18:3, 2-18:1) + phosphatidylglycerol (1-18:0, 2-18:1) => H+ + CMP + cardiolipin (1-18:3, 2-18:1, 3-18:0, 4-18:1)  (mitochondrial membrane)
   Genes: Hanpo2_97158
   Note: Included by getModelFromHomology

1772. CL synthase (1-18:0, 2-18:2, 3-18:0, 4-18:1), mitochondrial membrane (t_0482)
   CDP-diacylglycerol (1-18:0, 2-18:2) + phosphatidylglycerol (1-18:0, 2-18:1) => H+ + CMP + cardiolipin (1-18:0, 2-18:2, 3-18:0, 4-18:1)  (mitochondrial membrane)
   Genes: Hanpo2_97158
   Note: Included by getModelFromHomology

1773. CL synthase (1-18:2, 2-18:2, 3-18:0, 4-18:1), mitochondrial membrane (t_0483)
   CDP-diacylglycerol (1-18:2, 2-18:2) + phosphatidylglycerol (1-18:0, 2-18:1) => H+ + CMP + cardiolipin (1-18:2, 2-18:2, 3-18:0, 4-18:1)  (mitochondrial membrane)
   Genes: Hanpo2_97158
   Note: Included by getModelFromHomology

1774. CL synthase (1-18:3, 2-18:2, 3-18:0, 4-18:1), mitochondrial membrane (t_0484)
   CDP-diacylglycerol (1-18:3, 2-18:2) + phosphatidylglycerol (1-18:0, 2-18:1) => H+ + CMP + cardiolipin (1-18:3, 2-18:2, 3-18:0, 4-18:1)  (mitochondrial membrane)
   Genes: Hanpo2_97158
   Note: Included by getModelFromHomology

1775. CL synthase (1-18:0, 2-18:3, 3-18:0, 4-18:1), mitochondrial membrane (t_0485)
   CDP-diacylglycerol (1-18:0, 2-18:3) + phosphatidylglycerol (1-18:0, 2-18:1) => H+ + CMP + cardiolipin (1-18:0, 2-18:3, 3-18:0, 4-18:1)  (mitochondrial membrane)
   Genes: Hanpo2_97158
   Note: Included by getModelFromHomology

1776. CL synthase (1-18:3, 2-18:3, 3-18:0, 4-18:1), mitochondrial membrane (t_0486)
   CDP-diacylglycerol (1-18:3, 2-18:3) + phosphatidylglycerol (1-18:0, 2-18:1) => H+ + CMP + cardiolipin (1-18:3, 2-18:3, 3-18:0, 4-18:1)  (mitochondrial membrane)
   Genes: Hanpo2_97158
   Note: Included by getModelFromHomology

1777. CL synthase (1-18:1, 2-18:1, 3-18:1, 4-18:1), mitochondrial membrane (t_0487)
   CDP-diacylglycerol (1-18:1, 2-18:1) + phosphatidylglycerol (1-18:1, 2-18:1) => H+ + CMP + cardiolipin (1-18:1, 2-18:1, 3-18:1, 4-18:1)  (mitochondrial membrane)
   Genes: Hanpo2_97158
   Note: Included by getModelFromHomology

1778. CL synthase (1-18:2, 2-18:1, 3-18:1, 4-18:1), mitochondrial membrane (t_0488)
   CDP-diacylglycerol (1-18:2, 2-18:1) + phosphatidylglycerol (1-18:1, 2-18:1) => H+ + CMP + cardiolipin (1-18:2, 2-18:1, 3-18:1, 4-18:1)  (mitochondrial membrane)
   Genes: Hanpo2_97158
   Note: Included by getModelFromHomology

1779. CL synthase (1-18:3, 2-18:1, 3-18:1, 4-18:1), mitochondrial membrane (t_0489)
   CDP-diacylglycerol (1-18:3, 2-18:1) + phosphatidylglycerol (1-18:1, 2-18:1) => H+ + CMP + cardiolipin (1-18:3, 2-18:1, 3-18:1, 4-18:1)  (mitochondrial membrane)
   Genes: Hanpo2_97158
   Note: Included by getModelFromHomology

1780. CL synthase (1-18:2, 2-18:2, 3-18:1, 4-18:1), mitochondrial membrane (t_0490)
   CDP-diacylglycerol (1-18:2, 2-18:2) + phosphatidylglycerol (1-18:1, 2-18:1) => H+ + CMP + cardiolipin (1-18:2, 2-18:2, 3-18:1, 4-18:1)  (mitochondrial membrane)
   Genes: Hanpo2_97158
   Note: Included by getModelFromHomology

1781. CL synthase (1-18:3, 2-18:2, 3-18:1, 4-18:1), mitochondrial membrane (t_0491)
   CDP-diacylglycerol (1-18:3, 2-18:2) + phosphatidylglycerol (1-18:1, 2-18:1) => H+ + CMP + cardiolipin (1-18:3, 2-18:2, 3-18:1, 4-18:1)  (mitochondrial membrane)
   Genes: Hanpo2_97158
   Note: Included by getModelFromHomology

1782. CL synthase (1-18:3, 2-18:3, 3-18:1, 4-18:1), mitochondrial membrane (t_0492)
   CDP-diacylglycerol (1-18:3, 2-18:3) + phosphatidylglycerol (1-18:1, 2-18:1) => H+ + CMP + cardiolipin (1-18:3, 2-18:3, 3-18:1, 4-18:1)  (mitochondrial membrane)
   Genes: Hanpo2_97158
   Note: Included by getModelFromHomology

1783. CL synthase (1-18:2, 2-18:2, 3-18:2, 4-18:1), mitochondrial membrane (t_0493)
   CDP-diacylglycerol (1-18:2, 2-18:2) + phosphatidylglycerol (1-18:2, 2-18:1) => H+ + CMP + cardiolipin (1-18:2, 2-18:2, 3-18:2, 4-18:1)  (mitochondrial membrane)
   Genes: Hanpo2_97158
   Note: Included by getModelFromHomology

1784. CL synthase (1-18:3, 2-18:2, 3-18:2, 4-18:1), mitochondrial membrane (t_0494)
   CDP-diacylglycerol (1-18:3, 2-18:2) + phosphatidylglycerol (1-18:2, 2-18:1) => H+ + CMP + cardiolipin (1-18:3, 2-18:2, 3-18:2, 4-18:1)  (mitochondrial membrane)
   Genes: Hanpo2_97158
   Note: Included by getModelFromHomology

1785. CL synthase (1-18:3, 2-18:3, 3-18:2, 4-18:1), mitochondrial membrane (t_0495)
   CDP-diacylglycerol (1-18:3, 2-18:3) + phosphatidylglycerol (1-18:2, 2-18:1) => H+ + CMP + cardiolipin (1-18:3, 2-18:3, 3-18:2, 4-18:1)  (mitochondrial membrane)
   Genes: Hanpo2_97158
   Note: Included by getModelFromHomology

1786. CL synthase (1-18:3, 2-18:3, 3-18:3, 4-18:1), mitochondrial membrane (t_0496)
   CDP-diacylglycerol (1-18:3, 2-18:3) + phosphatidylglycerol (1-18:3, 2-18:1) => H+ + CMP + cardiolipin (1-18:3, 2-18:3, 3-18:3, 4-18:1)  (mitochondrial membrane)
   Genes: Hanpo2_97158
   Note: Included by getModelFromHomology

1787. CL synthase (1-16:0, 2-18:2, 3-16:0, 4-18:2), mitochondrial membrane (t_0497)
   CDP-diacylglycerol (1-16:0, 2-18:2) + phosphatidylglycerol (1-16:0, 2-18:2) => H+ + CMP + cardiolipin (1-16:0, 2-18:2, 3-16:0, 4-18:2)  (mitochondrial membrane)
   Genes: Hanpo2_97158
   Note: Included by getModelFromHomology

1788. CL synthase (1-18:0, 2-18:2, 3-16:0, 4-18:2), mitochondrial membrane (t_0498)
   CDP-diacylglycerol (1-18:0, 2-18:2) + phosphatidylglycerol (1-16:0, 2-18:2) => H+ + CMP + cardiolipin (1-18:0, 2-18:2, 3-16:0, 4-18:2)  (mitochondrial membrane)
   Genes: Hanpo2_97158
   Note: Included by getModelFromHomology

1789. CL synthase (1-18:2, 2-18:2, 3-16:0, 4-18:2), mitochondrial membrane (t_0499)
   CDP-diacylglycerol (1-18:2, 2-18:2) + phosphatidylglycerol (1-16:0, 2-18:2) => H+ + CMP + cardiolipin (1-18:2, 2-18:2, 3-16:0, 4-18:2)  (mitochondrial membrane)
   Genes: Hanpo2_97158
   Note: Included by getModelFromHomology

1790. CL synthase (1-18:3, 2-18:2, 3-16:0, 4-18:2), mitochondrial membrane (t_0500)
   CDP-diacylglycerol (1-18:3, 2-18:2) + phosphatidylglycerol (1-16:0, 2-18:2) => H+ + CMP + cardiolipin (1-18:3, 2-18:2, 3-16:0, 4-18:2)  (mitochondrial membrane)
   Genes: Hanpo2_97158
   Note: Included by getModelFromHomology

1791. CL synthase (1-16:0, 2-18:3, 3-16:0, 4-18:2), mitochondrial membrane (t_0501)
   CDP-diacylglycerol (1-16:0, 2-18:3) + phosphatidylglycerol (1-16:0, 2-18:2) => H+ + CMP + cardiolipin (1-16:0, 2-18:3, 3-16:0, 4-18:2)  (mitochondrial membrane)
   Genes: Hanpo2_97158
   Note: Included by getModelFromHomology

1792. CL synthase (1-18:0, 2-18:3, 3-16:0, 4-18:2), mitochondrial membrane (t_0502)
   CDP-diacylglycerol (1-18:0, 2-18:3) + phosphatidylglycerol (1-16:0, 2-18:2) => H+ + CMP + cardiolipin (1-18:0, 2-18:3, 3-16:0, 4-18:2)  (mitochondrial membrane)
   Genes: Hanpo2_97158
   Note: Included by getModelFromHomology

1793. CL synthase (1-18:3, 2-18:3, 3-16:0, 4-18:2), mitochondrial membrane (t_0503)
   CDP-diacylglycerol (1-18:3, 2-18:3) + phosphatidylglycerol (1-16:0, 2-18:2) => H+ + CMP + cardiolipin (1-18:3, 2-18:3, 3-16:0, 4-18:2)  (mitochondrial membrane)
   Genes: Hanpo2_97158
   Note: Included by getModelFromHomology

1794. CL synthase (1-18:0, 2-18:2, 3-18:0, 4-18:2), mitochondrial membrane (t_0504)
   CDP-diacylglycerol (1-18:0, 2-18:2) + phosphatidylglycerol (1-18:0, 2-18:2) => H+ + CMP + cardiolipin (1-18:0, 2-18:2, 3-18:0, 4-18:2)  (mitochondrial membrane)
   Genes: Hanpo2_97158
   Note: Included by getModelFromHomology

1795. CL synthase (1-18:2, 2-18:2, 3-18:0, 4-18:2), mitochondrial membrane (t_0505)
   CDP-diacylglycerol (1-18:2, 2-18:2) + phosphatidylglycerol (1-18:0, 2-18:2) => H+ + CMP + cardiolipin (1-18:2, 2-18:2, 3-18:0, 4-18:2)  (mitochondrial membrane)
   Genes: Hanpo2_97158
   Note: Included by getModelFromHomology

1796. CL synthase (1-18:3, 2-18:2, 3-18:0, 4-18:2), mitochondrial membrane (t_0506)
   CDP-diacylglycerol (1-18:3, 2-18:2) + phosphatidylglycerol (1-18:0, 2-18:2) => H+ + CMP + cardiolipin (1-18:3, 2-18:2, 3-18:0, 4-18:2)  (mitochondrial membrane)
   Genes: Hanpo2_97158
   Note: Included by getModelFromHomology

1797. CL synthase (1-18:0, 2-18:3, 3-18:0, 4-18:2), mitochondrial membrane (t_0507)
   CDP-diacylglycerol (1-18:0, 2-18:3) + phosphatidylglycerol (1-18:0, 2-18:2) => H+ + CMP + cardiolipin (1-18:0, 2-18:3, 3-18:0, 4-18:2)  (mitochondrial membrane)
   Genes: Hanpo2_97158
   Note: Included by getModelFromHomology

1798. CL synthase (1-18:3, 2-18:3, 3-18:0, 4-18:2), mitochondrial membrane (t_0508)
   CDP-diacylglycerol (1-18:3, 2-18:3) + phosphatidylglycerol (1-18:0, 2-18:2) => H+ + CMP + cardiolipin (1-18:3, 2-18:3, 3-18:0, 4-18:2)  (mitochondrial membrane)
   Genes: Hanpo2_97158
   Note: Included by getModelFromHomology

1799. CL synthase (1-18:2, 2-18:2, 3-18:2, 4-18:2), mitochondrial membrane (t_0509)
   CDP-diacylglycerol (1-18:2, 2-18:2) + phosphatidylglycerol (1-18:2, 2-18:2) => H+ + CMP + cardiolipin (1-18:2, 2-18:2, 3-18:2, 4-18:2)  (mitochondrial membrane)
   Genes: Hanpo2_97158
   Note: Included by getModelFromHomology

1800. CL synthase (1-18:3, 2-18:2, 3-18:2, 4-18:2), mitochondrial membrane (t_0510)
   CDP-diacylglycerol (1-18:3, 2-18:2) + phosphatidylglycerol (1-18:2, 2-18:2) => H+ + CMP + cardiolipin (1-18:3, 2-18:2, 3-18:2, 4-18:2)  (mitochondrial membrane)
   Genes: Hanpo2_97158
   Note: Included by getModelFromHomology

1801. CL synthase (1-18:3, 2-18:3, 3-18:2, 4-18:2), mitochondrial membrane (t_0511)
   CDP-diacylglycerol (1-18:3, 2-18:3) + phosphatidylglycerol (1-18:2, 2-18:2) => H+ + CMP + cardiolipin (1-18:3, 2-18:3, 3-18:2, 4-18:2)  (mitochondrial membrane)
   Genes: Hanpo2_97158
   Note: Included by getModelFromHomology

1802. CL synthase (1-18:3, 2-18:3, 3-18:3, 4-18:2), mitochondrial membrane (t_0512)
   CDP-diacylglycerol (1-18:3, 2-18:3) + phosphatidylglycerol (1-18:3, 2-18:2) => H+ + CMP + cardiolipin (1-18:3, 2-18:3, 3-18:3, 4-18:2)  (mitochondrial membrane)
   Genes: Hanpo2_97158
   Note: Included by getModelFromHomology

1803. CL synthase (1-16:0, 2-18:3, 3-16:0, 4-18:3), mitochondrial membrane (t_0513)
   CDP-diacylglycerol (1-16:0, 2-18:3) + phosphatidylglycerol (1-16:0, 2-18:3) => H+ + CMP + cardiolipin (1-16:0, 2-18:3, 3-16:0, 4-18:3)  (mitochondrial membrane)
   Genes: Hanpo2_97158
   Note: Included by getModelFromHomology

1804. CL synthase (1-18:0, 2-18:3, 3-16:0, 4-18:3), mitochondrial membrane (t_0514)
   CDP-diacylglycerol (1-18:0, 2-18:3) + phosphatidylglycerol (1-16:0, 2-18:3) => H+ + CMP + cardiolipin (1-18:0, 2-18:3, 3-16:0, 4-18:3)  (mitochondrial membrane)
   Genes: Hanpo2_97158
   Note: Included by getModelFromHomology

1805. CL synthase (1-18:3, 2-18:3, 3-16:0, 4-18:3), mitochondrial membrane (t_0515)
   CDP-diacylglycerol (1-18:3, 2-18:3) + phosphatidylglycerol (1-16:0, 2-18:3) => H+ + CMP + cardiolipin (1-18:3, 2-18:3, 3-16:0, 4-18:3)  (mitochondrial membrane)
   Genes: Hanpo2_97158
   Note: Included by getModelFromHomology

1806. CL synthase (1-18:0, 2-18:3, 3-18:0, 4-18:3), mitochondrial membrane (t_0516)
   CDP-diacylglycerol (1-18:0, 2-18:3) + phosphatidylglycerol (1-18:0, 2-18:3) => H+ + CMP + cardiolipin (1-18:0, 2-18:3, 3-18:0, 4-18:3)  (mitochondrial membrane)
   Genes: Hanpo2_97158
   Note: Included by getModelFromHomology

1807. CL synthase (1-18:3, 2-18:3, 3-18:0, 4-18:3), mitochondrial membrane (t_0517)
   CDP-diacylglycerol (1-18:3, 2-18:3) + phosphatidylglycerol (1-18:0, 2-18:3) => H+ + CMP + cardiolipin (1-18:3, 2-18:3, 3-18:0, 4-18:3)  (mitochondrial membrane)
   Genes: Hanpo2_97158
   Note: Included by getModelFromHomology

1808. CL synthase (1-18:3, 2-18:3, 3-18:3, 4-18:3), mitochondrial membrane (t_0518)
   CDP-diacylglycerol (1-18:3, 2-18:3) + phosphatidylglycerol (1-18:3, 2-18:3) => H+ + CMP + cardiolipin (1-18:3, 2-18:3, 3-18:3, 4-18:3)  (mitochondrial membrane)
   Genes: Hanpo2_97158
   Note: Included by getModelFromHomology